Histidine metabolism - Penicillium oxalicum
KEGG pathway pou00340
Organism: Penicillium oxalicum (Eukaryotes > Fungi > Ascomycetes > Eurotiomycetes)
Genes are placed on KEGG's reference pathway by orthology. The organism may not use every step.
Only part of this genome's gene assignments is listed here.
Class: Metabolism > Amino acid metabolism

Histidine biosynthesis, PRPP => histidine (module M00026, complete in this genome):
(1) 5-Phospho-alpha-D-ribose 1-diphosphate <=> 1-(5-Phospho-D-ribosyl)-ATP. 1-(5-Phospho-D-ribosyl)-ATP + Diphosphate <=> ATP + 5-Phospho-alpha-D-ribose 1-diphosphate (R01071, EC 2.4.2.17). Catalysed by ATP phosphoribosyltransferase: POX_c04258.
(2) 1-(5-Phospho-D-ribosyl)-ATP => Phosphoribosyl-AMP. 1-(5-Phospho-D-ribosyl)-ATP + H2O <=> Phosphoribosyl-AMP + Diphosphate (R04035, EC 3.6.1.31). Catalysed by phosphoribosyl-ATP pyrophosphohydrolase / phosphoribosyl-AMP cyclohydrolase / histidinol dehydrogenase: POX_c03793.
(3) Phosphoribosyl-AMP => 5-(5-Phospho-D-ribosylaminoformimino)-1-(5-phosphoribosyl)-imidazole-4-carboxamide. Phosphoribosyl-AMP + H2O <=> 5-(5-Phospho-D-ribosylaminoformimino)-1-(5-phosphoribosyl)-imidazole-4-carboxamide (R04037, EC 3.5.4.19). Catalysed by phosphoribosyl-ATP pyrophosphohydrolase / phosphoribosyl-AMP cyclohydrolase / histidinol dehydrogenase: POX_c03793.
(4) 5-(5-Phospho-D-ribosylaminoformimino)-1-(5-phosphoribosyl)-imidazole-4-carboxamide <=> N-(5'-Phospho-D-1'-ribulosylformimino)-5-amino-1-(5''-phospho-D-ribosyl)-4-imidazolecarboxamide (R04640, EC 5.3.1.16). Catalysed by phosphoribosylformimino-5-aminoimidazole carboxamide ribotide isomerase: POX_a00714.
(5) N-(5'-Phospho-D-1'-ribulosylformimino)-5-amino-1-(5''-phospho-D-ribosyl)-4-imidazolecarboxamide => D-erythro-1-(Imidazol-4-yl)glycerol 3-phosphate. N-(5'-Phospho-D-1'-ribulosylformimino)-5-amino-1-(5''-phospho-D-ribosyl)-4-imidazolecarboxamide + L-Glutamine <=> D-erythro-1-(Imidazol-4-yl)glycerol 3-phosphate + 1-(5'-Phosphoribosyl)-5-amino-4-imidazolecarboxamide + L-Glutamate (R04558, EC 4.3.2.10). Catalysed by imidazole glycerol-phosphate synthase: POX_h09567.
(6) D-erythro-1-(Imidazol-4-yl)glycerol 3-phosphate => 3-(Imidazol-4-yl)-2-oxopropyl phosphate. D-erythro-1-(Imidazol-4-yl)glycerol 3-phosphate <=> 3-(Imidazol-4-yl)-2-oxopropyl phosphate + H2O (R03457, EC 4.2.1.19). Catalysed by imidazoleglycerol-phosphate dehydratase: POX_c04663.
(7) 3-(Imidazol-4-yl)-2-oxopropyl phosphate <=> L-Histidinol phosphate. L-Histidinol phosphate + 2-Oxoglutarate <=> 3-(Imidazol-4-yl)-2-oxopropyl phosphate + L-Glutamate (R03243, EC 2.6.1.9). Catalysed by histidinol-phosphate aminotransferase: POX_c03733.
(8) L-Histidinol phosphate => L-Histidinol. L-Histidinol phosphate + H2O <=> L-Histidinol + Orthophosphate (R03013, EC 3.1.3.15). Catalysed by histidinol-phosphatase (PHP family): POX_b02254.
(9) L-Histidinol => L-Histidinal. L-Histidinol + NAD+ <=> L-Histidinal + NADH + H+ (R03012, EC 1.1.1.23). Catalysed by phosphoribosyl-ATP pyrophosphohydrolase / phosphoribosyl-AMP cyclohydrolase / histidinol dehydrogenase: POX_c03793.
(10) L-Histidinal => L-Histidine. L-Histidinal + H2O + NAD+ <=> L-Histidine + NADH + H+ (R01163, EC 1.1.1.23). Catalysed by phosphoribosyl-ATP pyrophosphohydrolase / phosphoribosyl-AMP cyclohydrolase / histidinol dehydrogenase: POX_c03793.

Ergothioneine biosynthesis, fungi, histidine => ergothioneine (module M01061, complete in this genome):
(1) L-Histidine => Hercynine. L-Histidine + 3 S-Adenosyl-L-methionine + H+ <=> Hercynine + 3 S-Adenosyl-L-homocysteine (R01169, EC 2.1.1.44). Catalysed by L-histidine Nalpha-methyltransferase / hercynylcysteine S-oxide synthase: POX_d05123.
(2) Hercynine => S-(Hercyn-2-yl)-L-cysteine S-oxide. Hercynine + L-Cysteine + Oxygen <=> S-(Hercyn-2-yl)-L-cysteine S-oxide + H2O (R11014, EC 1.21.3.10). Catalysed by L-histidine Nalpha-methyltransferase / hercynylcysteine S-oxide synthase: POX_d05123.
(3) S-(Hercyn-2-yl)-L-cysteine S-oxide => Ergothioneine. S-(Hercyn-2-yl)-L-cysteine S-oxide + Reduced acceptor <=> Ergothioneine + Pyruvate + Ammonia + Acceptor (R11023, EC 4.4.1.36). Catalysed by hercynylcysteine S-oxide lyase: POX_a01292, POX_c04234.

Further reactions:
* Imidazole-4-acetaldehyde => Imidazole-4-acetate. Imidazole-4-acetaldehyde + NAD+ + H2O <=> Imidazole-4-acetate + NADH + H+ (R04065, EC 1.2.1.3). Catalysed by aldehyde dehydrogenase (NAD+): POX_b02399, POX_d04855, POX_f08029, POX_g08854.
* Carnosine => beta-Alanyl-N(pi)-methyl-L-histidine. S-Adenosyl-L-methionine + Carnosine <=> S-Adenosyl-L-homocysteine + beta-Alanyl-N(pi)-methyl-L-histidine (R02144, EC 2.1.1.22). Catalysed by carnosine N-methyltransferase: POX_c03881.

Modules complete in this genome:
* Histidine biosynthesis, PRPP => histidine (M00026)
* Ergothioneine biosynthesis, fungi, histidine => ergothioneine (M01061)
